Organism: Streptomyces luteogriseus. Proteins placed by automatic annotation (unreviewed entries).

Sub-pathway: (S)-allantoin from urate
Step 1 of 3: factor independent urate hydroxylase (EC 1.7.3.3). Genes: BJ965_001438 (A0A7W7GFB0)
  urate + O2 + H2O = 5-hydroxyisourate + H2O2 [RHEA:21368]

Pathway: urate degradation (purine metabolism) in Streptomyces luteogriseus.
